Organism: Danio rerio

Ligands in cell-cell communication lists:
tnfsf12: listed by ConnectomeDB2025; inferred from the human pair; PMID 11728344, 12529173

Receptor: si:rp71-1c10.7